Organism: Coccomyxa subellipsoidea C-169. PlantSEED functional roles with their genes and reactions; genes were assigned by protein similarity to curated Arabidopsis enzymes.

Hexokinase (EC 2.7.1.1)
  genes: 24901, 35244
  ATP + beta-D-Glucose <=> ADP + H+ + beta-D-Glucose 6-phosphate
  ATP + MANNOSE <=> ADP + H+ + D-mannose-6-phosphate
  ATP + alpha-D-Galactose <=> ADP + H+ + D-Galactose 1-phosphate
  ATP + alpha-D-Glucose <=> ADP + H+ + alpha-D-Glucose 6-phosphate
  ATP + beta-D-Fructose <=> ADP + H+ + beta-D-Fructose 6-phosphate
Alpha,alpha-trehalose-phosphate synthase [UDP-forming] (EC 2.4.1.15)
  genes: 34928, 42956
  UDP-glucose + alpha-D-Glucose 6-phosphate <=> UDP + H+ + Trehalose 6-phosphate
Trehalose-6-phosphate phosphatase (EC 3.1.3.12)
  genes: 34928, 65033
  H2O + Trehalose 6-phosphate <=> Phosphate + TRHL
Trehalase (EC 3.2.1.28)
  genes: 37140
  H2O + TRHL <=> 2 beta-D-Glucose

PlantSEED subsystem: Trehalose  metabolism.
Class: Carbohydrates
MetaCyc pathways covered: trehalose degradation II (cytosolic); trehalose biosynthesis I